Organism: Mus musculus (translated from human by orthology)

Regulation collected from pathway and interaction resources:
- Signalling regulators without a cited paper, each activates [this gene product]: Gm45928, Mcm7, Pold2, Pold3, Pold4, Pole, Pole2 [Wang]
- Signalling regulators without a cited paper, each inhibits [this gene product]: Ywhaz [Wang]
- Myc (Myc proto-oncogene protein) induces transcription of [this gene product] [DoRothEA-A, HTRI, HTRIdb, RegNetwork, TFactS, TRED, DoRothEA confidence A; PMID 12747840]
- Transcription factors without a cited paper, each regulates transcription of [this gene product]: E2f1 [ARACNe-GTEx, PAZAR, RegNetwork, TRED, DoRothEA confidence A]; E2f4 [ENCODE-proximal, PAZAR, RegNetwork, TRED, DoRothEA confidence A]
- Binding partners, no direction known: Pcna [BioGRID, HINT, HPRD; PMID 8093561, 26496610, 35271311, 38669181, 9228079]; Prkar1a [HPRD, SPIKE; PMID 15096576, 17145710]; Rad1 [HINT, Wang; PMID 35819203]; Rad17 [HINT, Wang; PMID 14605214, 14624239, 33961781, 35271311, 35819203]; Rad9a [HINT, Wang; PMID 35271311, 35819203]; Rfc1 [HINT, HPRD, IntAct, SPIKE, Wang; PMID 15655353, 9488738, 17145710]; Rfc3 [HINT, SPIKE, Wang; PMID 35819203, 38669181, 9488738, 17145710]; Rfc4 [HINT, HPRD, IntAct, SPIKE, Wang; PMID 15655353, 33961781, 35819203, 38669181, 8692848, 9092549, 9228079, 9488738, 17145710]; Rfc5 [HINT, HPRD, SPIKE, Wang; PMID 33961781, 35819203, 38669181, 9488738, 8692848, 9228079, 17145710]

Target: Rfc2
Identifier: Q9WUK4
Protein name: Replication factor C subunit 2